CTP biosynthesis via de novo pathway in Algoriella xinjiangensis

Class: Pyrimidine metabolism. Proteins placed by automatic annotation (unreviewed entries).

Sub-pathway: UDP from UMP (UMPK route)
Step 1 of 1: UMP kinase (EC 2.7.4.22). Genes: pyrH (SAMN05421738_1108, A0A1I4XXF1)
  UMP + ATP = UDP + ADP [RHEA:24400]

Sub-pathway: CTP from UDP
Step 2 of 2: CTP synthase (glutamine hydrolyzing) (EC 6.3.4.2). Genes: pyrG (SAMN05421738_105158, A0A1I4VIJ9)
  UTP + L-glutamine + ATP + H2O = CTP + L-glutamate + ADP + phosphate + 2 H(+) [RHEA:26426]
  L-glutamine + H2O = L-glutamate + NH4(+) [RHEA:15889]
  UTP + NH4(+) + ATP = CTP + ADP + phosphate + 2 H(+) [RHEA:16597]
